Clusters of the STRING functional association network
Organism: Nicotiana tabacum

Mixed, incl. Hsp90 protein binding, and Vegetative phase change: LOC107760880, LOC107764535, LOC107765261, LOC107765834, LOC107768797, LOC107768943, LOC107771402, LOC107772017, LOC107779754, LOC107779875, LOC107780505, LOC107784690, LOC107784815, LOC107784939, LOC107785174, LOC107786122, LOC107787445, LOC107787640, LOC107794131, LOC107797756, LOC107799354, LOC107800305, LOC107803362, LOC107809968, LOC107810320, LOC107811895, LOC107812349, LOC107816548, LOC107819416, LOC107819679, LOC107823196, LOC107825990, LOC107828430, CYP40, hsp90
Negative regulation of hydrogen peroxide metabolic process, and Phosphatidylserine binding: LOC107761179, LOC107761628, LOC107782287, LOC107793843, LOC107797981, LOC107819804, LOC107821914
Hsp90 protein binding, and Vegetative phase change: LOC107760880, LOC107764535, LOC107765261, LOC107768797, LOC107768943, LOC107771402, LOC107772017, LOC107779754, LOC107779875, LOC107780505, LOC107784939, LOC107785174, LOC107787640, LOC107794131, LOC107797756, LOC107799354, LOC107800305, LOC107803362, LOC107810320, LOC107811895, LOC107812349, LOC107816548, LOC107819416, LOC107819679, LOC107823196, CYP40
Mixed, incl. AdipoR/Haemolysin-III-related, and Glycoside hydrolase, family 19: LOC107761440, LOC107761869, LOC107766040, LOC107771200, LOC107773642, LOC107776856, LOC107784637, LOC107786600, LOC107787819, LOC107792320, LOC107793363, LOC107794479, LOC107794478, LOC107794477, LOC107794811, LOC107795025, LOC107795904, LOC107796457, LOC107796753, LOC107798319, LOC107807422, LOC107807832, LOC107808501, LOC107818557, LOC107822000, LOC107823337, LOC107825044, LOC107825959, LOC107826794, LOC107827354, LOC107828964, LOC107831935, HD2b, pr10, PR1B_TOBAC, PR1A_TOBAC, AP24, CHIP_TOBAC, CHIQ_TOBAC, PR2, CHN50, PARA, OLPA, PRN, RPL41, ERF1, HSR201, LOC107777751, PLIM1, LOC107820113, Nt-EXPA1
AdipoR/Haemolysin-III-related, and Thaumatin, conserved site: LOC107761440, LOC107773642, LOC107776856, LOC107786600, LOC107787819, LOC107792320, LOC107793363, LOC107794479, LOC107794478, LOC107794477, LOC107795025, LOC107795904, LOC107796753, LOC107798319, LOC107807422, LOC107822000, LOC107825959, LOC107826794, LOC107828964, LOC107831935, PR1B_TOBAC, AP24, CHN50, OLPA, HSR201, LOC107777751, PLIM1
AdipoR/Haemolysin-III-related, and Thaumatin, conserved site: LOC107761440, LOC107773642, LOC107776856, LOC107786600, LOC107787819, LOC107792320, LOC107793363, LOC107794479, LOC107794478, LOC107794477, LOC107796753, LOC107798319, LOC107807422, LOC107822000, LOC107825959, LOC107826794, LOC107831935, PR1B_TOBAC, AP24, CHN50, OLPA, HSR201
Mixed, incl. Hsp90 protein binding, and Vegetative phase change: LOC107760880, LOC107765261, LOC107768943, LOC107771402, LOC107779754, LOC107779875, LOC107785174, LOC107787640, LOC107794131, LOC107797756, LOC107800305, LOC107810320, LOC107811895, LOC107812349, LOC107816548, LOC107819679, LOC107823196, CYP40
AdipoR/Haemolysin-III-related, and Thaumatin, conserved site: LOC107761440, LOC107773642, LOC107787819, LOC107793363, LOC107794479, LOC107794478, LOC107794477, LOC107798319, LOC107807422, LOC107825959, LOC107826794, PR1B_TOBAC, AP24, CHN50, OLPA, HSR201
Mixed, incl. Haemolysin-III related, and Hypersensitive response: LOC107761440, LOC107773642, LOC107787819, LOC107794479, LOC107798319, LOC107807422, LOC107826794, PR1B_TOBAC, AP24, CHN50, HSR201
Mixed, incl. Hypersensitive response, and Chitin-binding, type 1, conserved site: LOC107787819, LOC107826794, PR1B_TOBAC, AP24, CHN50, HSR201
Mixed, incl. Activator of Hsp90 ATPase homologue 1-like, C-terminal, and Co-chaperone protein p23-like: LOC107760880, LOC107785174, LOC107794131, LOC107800305, LOC107810320, LOC107819679
AdipoR/Haemolysin-III-related, and Thaumatin, conserved site: LOC107793363, LOC107794478, LOC107794477, LOC107825959, OLPA
AdipoR/Haemolysin-III-related, and Pollen allergen ole e 6: LOC107795025, LOC107795904, LOC107828964, LOC107777751, PLIM1
Mostly uncharacterized, incl. Chitin degradation, and SCP / Tpx-1 / Ag5 / PR-1 / Sc7 family of extracellular domains.: LOC107761869, LOC107771200, LOC107784637, LOC107794811, LOC107796457, LOC107807832, LOC107818557, LOC107823337, LOC107825044, LOC107827354, HD2b, pr10, PR1A_TOBAC, CHIP_TOBAC, CHIQ_TOBAC, PR2, PARA, PRN, RPL41, ERF1, LOC107820113, Nt-EXPA1
Mixed, incl. SCP / Tpx-1 / Ag5 / PR-1 / Sc7 family of extracellular domains., and Peptidase of plants and bacteria: LOC107784637, LOC107794811, LOC107796457, LOC107807832, LOC107818557, LOC107823337, LOC107825044, pr10, PR1A_TOBAC, CHIQ_TOBAC, PR2, PARA, ERF1, LOC107820113, Nt-EXPA1
Mixed, incl. SCP / Tpx-1 / Ag5 / PR-1 / Sc7 family of extracellular domains., and Peptidase of plants and bacteria: LOC107796457, LOC107807832, pr10, PR1A_TOBAC, CHIQ_TOBAC, PR2, LOC107820113
Mixed, incl. Glutathione S-transferases Phi, C-terminal, and Ethylene signaling pathway: LOC107784637, LOC107794811, LOC107825044, ERF1, Nt-EXPA1
Chitinase class I, and Nucleoplasmin-like domain: LOC107771200, HD2b, CHIP_TOBAC, PRN, RPL41
Mixed, incl. Pyruvate transport, and Mitochondrial L-ornithine transmembrane transport: LOC107790364, LOC107760246, LOC107760209, LOC107761630, LOC107763801, LOC107766256, LOC107769812, LOC107774216, LOC107774207, LOC107774546, LOC107775274, LOC107777248, LOC107782574, LOC107786721, LOC107787543, LOC107790863, LOC107792424, LOC107803258, LOC107803623, LOC107806702, LOC107806757, LOC107809512, LOC107810258, LOC107811344, LOC107812362, LOC107813293, LOC107818360, LOC107818972, LOC107819796, LOC107822361, LOC107824506, LOC107827620, LOC107828078
Pyruvate transport, and Mitochondrial L-ornithine transmembrane transport: LOC107790364, LOC107760246, LOC107760209, LOC107763801, LOC107766256, LOC107769812, LOC107774216, LOC107774207, LOC107782574, LOC107790863, LOC107792424, LOC107803258, LOC107803623, LOC107806702, LOC107806757, LOC107809512, LOC107810258, LOC107811344, LOC107812362, LOC107813293, LOC107818360, LOC107818972, LOC107819796, LOC107827620, LOC107828078
Mitochondrial L-ornithine transmembrane transport, and Glycosyltransferase 34: LOC107790364, LOC107760246, LOC107760209, LOC107769812, LOC107774216, LOC107774207, LOC107782574, LOC107803623, LOC107811344, LOC107812362, LOC107818360, LOC107818972, LOC107827620, LOC107828078
Mitochondrial L-ornithine transmembrane transport, and Galactomannan metabolic process: LOC107769812, LOC107774216, LOC107782574, LOC107811344, LOC107812362, LOC107818360, LOC107818972, LOC107828078
Pyruvate transport: LOC107763801, LOC107766256, LOC107790863, LOC107803258, LOC107809512, LOC107810258, LOC107813293, LOC107819796
Mitochondrial Uncoupling, and Thiamine transport: LOC107761630, LOC107774546, LOC107786721, LOC107787543, LOC107822361
Mixed, incl. Glycoside hydrolase, family 19, catalytic, and Pat1-like: LOC107758919, LOC107762604, LOC107762846, LOC107763561, LOC107764136, LOC107767163, LOC107768338, LOC107772133, LOC107773799, LOC107774035, LOC107775089, LOC107774937, LOC107774949, LOC107780391, LOC107781173, LOC107784434, LOC107784484, LOC107786080, LOC107787422, LOC107787955, LOC107789782, LOC107790992, LOC107794145, LOC107794263, LOC107794871, LOC107794986, LOC107796298, LOC107796282, LOC107797108, LOC107797378, LOC107798176, LOC107798817, LOC107801956, LOC107803800, LOC107805142, LOC107809816, LOC107811764, LOC107813631, LOC107822201, LOC107822990, LOC107832328, PRB1_TOBAC, CHN14, Chn134, NtERF#227
Mixed, incl. Glycoside hydrolase, family 19, catalytic, and BPM, C-terminal: LOC107762604, LOC107762846, LOC107763561, LOC107768338, LOC107772133, LOC107773799, LOC107774035, LOC107775089, LOC107774937, LOC107780391, LOC107784434, LOC107787422, LOC107789782, LOC107790992, LOC107794263, LOC107798176, LOC107801956, LOC107805142, LOC107822201, LOC107822990, PRB1_TOBAC, CHN14, Chn134, NtERF#227
Glycoside hydrolase, family 19, catalytic, and BPM, C-terminal: LOC107762604, LOC107762846, LOC107763561, LOC107774035, LOC107775089, LOC107774937, LOC107780391, LOC107784434, LOC107787422, LOC107789782, LOC107790992, LOC107798176, LOC107805142, LOC107822201, LOC107822990, Chn134, NtERF#227
Mixed, incl. BPM, C-terminal, and Chitinase class I: LOC107762604, LOC107762846, LOC107763561, LOC107774035, LOC107775089, LOC107774937, LOC107787422, LOC107790992, LOC107798176, LOC107805142, LOC107822990, NtERF#227
BPM, C-terminal, and DnaJ molecular chaperone homology domain: LOC107762846, LOC107775089, LOC107774937, LOC107787422, NtERF#227
Vegetative phase change, and Hsp90 protein binding: LOC107765261, LOC107779754, LOC107787640, LOC107797756, LOC107811895, LOC107816548, LOC107823196, CYP40
Barwin domain, and Protein MODIFIER OF SNC1 11: LOC107768338, LOC107772133, LOC107773799, LOC107794263, CHN14
Mixed, incl. Pat1-like, and LysM and putative peptidoglycan-binding domain-containing protein 1-4: LOC107758919, LOC107764136, LOC107767163, LOC107774949, LOC107781173, LOC107786080, LOC107787955, LOC107794145, LOC107794871, LOC107794986, LOC107796298, LOC107796282, LOC107797108, LOC107798817, LOC107803800, LOC107809816, LOC107811764, LOC107813631, LOC107832328
Pat1-like, and Eukaryotic protein of unknown function (DUF829): LOC107758919, LOC107764136, LOC107794986, LOC107796298, LOC107798817, LOC107809816
Protein SODIUM POTASSIUM ROOT DEFECTIVE 1-3/ATX1, and Zinc finger, RING-CH-type: LOC107774949, LOC107787955, LOC107797108, LOC107803800, LOC107832328
Mixed, incl. Serine incorporator/TMS membrane protein, and Protein of unknown function DUF3675: MBL1, MBL3, LOC107760646, LOC107761085, LOC107764708, LOC107765038, LOC107767092, LOC107771381, LOC107776088, LOC107778564, LOC107782180, LOC107786546, LOC107786794, LOC107788630, LOC107791430, LOC107793260, LOC107793705, LOC107800289, LOC107801957, LOC107802698, LOC107802842, LOC107804128, LOC107806293, LOC107814007, LOC107815556, LOC107819863, LOC107822027, LOC107822541, LOC107823010, LOC107827593, LOC107785603
Mixed, incl. Serine incorporator/TMS membrane protein, and Response to sodium phosphate: MBL1, MBL3, LOC107760646, LOC107761085, LOC107764708, LOC107765038, LOC107767092, LOC107786546, LOC107793260, LOC107793705, LOC107801957, LOC107802698, LOC107802842, LOC107804128, LOC107806293, LOC107819863, LOC107822027, LOC107822541, LOC107823010, LOC107785603
Allergen V5/Tpx-1-related, conserved site, and Chitin binding domain: LOC107760646, LOC107765038, LOC107767092, LOC107786546, LOC107801957, LOC107802698
Serine incorporator/TMS membrane protein, and Lipid binding protein BPI/LBP: LOC107761085, LOC107764708, LOC107802842, LOC107806293, LOC107819863, LOC107823010
Mixed, incl. Lipid binding protein BPI/LBP, and Protein of unknown function DUF3675: LOC107771381, LOC107776088, LOC107778564, LOC107782180, LOC107788630, LOC107814007, LOC107815556
Thaumatin family, and Thaumatin family: LOC107760149, LOC107769944, LOC107774057, LOC107774059, LOC107811874
